A KEGG organism pathway
Organism: Mycobacterium marinum M (Prokaryotes > Bacteria > Actinomycetota > Mycobacterium)
Genes are placed on KEGG's reference pathway by orthology. The organism may not use every step.

## Reactions
- Cholesterol => Cholest-4-en-3-one. Cholesterol + Oxygen <=> Cholest-4-en-3-one + Hydrogen peroxide (R01459, EC 1.1.3.6). Catalysed by cholesterol oxidase: choD (MMAR_1140), choD_1 (MMAR_3824).
- Cholest-4-en-3-one => Delta4-Dafachronic acid. Cholest-4-en-3-one + 6 Reduced ferredoxin + 6 H+ + 3 Oxygen <=> Delta4-Dafachronic acid + 6 Oxidized ferredoxin + 4 H2O (R11357, EC 1.14.15.29). Catalysed by cholest-4-en-3-one 26-monooxygenase: cyp125A6 (MMAR_2783), cyp125A7 (MMAR_5032).
- Androstenedione => Androsta-1,4-diene-3,17-dione. Androstenedione + Acceptor <=> Androsta-1,4-diene-3,17-dione + Reduced acceptor (R09884, EC 1.3.99.4). Catalysed by 3-oxosteroid 1-dehydrogenase: MMAR_4775, MMAR_5024.
- Androsta-1,4-diene-3,17-dione => 9alpha-Hydroxyandrosta-1,4-diene-3,17-dione. Androsta-1,4-diene-3,17-dione + 2 Reduced ferredoxin + 2 H+ + Oxygen <=> 9alpha-Hydroxyandrosta-1,4-diene-3,17-dione + 2 Oxidized ferredoxin + H2O (R09860, EC 1.14.15.30). Catalysed by 3-ketosteroid 9alpha-monooxygenase subunit A: MMAR_5015; 3-ketosteroid 9alpha-monooxygenase subunit B: hmp (MMAR_5066).
- 3-Hydroxy-9,10-secoandrosta-1,3,5(10)-triene-9,17-dione => 3,4-Dihydroxy-9,10-secoandrosta-1,3,5(10)-triene-9,17-dione. 3-Hydroxy-9,10-secoandrosta-1,3,5(10)-triene-9,17-dione + Reduced FMN + Oxygen <=> 3,4-Dihydroxy-9,10-secoandrosta-1,3,5(10)-triene-9,17-dione + FMN + H2O (R09819, EC 1.14.14.12). Catalysed by 3-hydroxy-9,10-secoandrosta-1,3,5(10)-triene-9,17-dione monooxygenase: MMAR_3433, MMAR_5065; 3-hydroxy-9,10-secoandrosta-1,3,5(10)-triene-9,17-dione monooxygenase reductase component: MMAR_5062.
- 3,4-Dihydroxy-9,10-secoandrosta-1,3,5(10)-triene-9,17-dione => 3-Hydroxy-5,9,17-trioxo-4,5:9,10-disecoandrosta-1(10),2-dien-4-oate. 3,4-Dihydroxy-9,10-secoandrosta-1,3,5(10)-triene-9,17-dione + Oxygen <=> 3-Hydroxy-5,9,17-trioxo-4,5:9,10-disecoandrosta-1(10),2-dien-4-oate (R04597, EC 1.13.11.25). Catalysed by 3,4-dihydroxy-9,10-secoandrosta-1,3,5(10)-triene-9,17-dione 4,5-dioxygenase: bphC (MMAR_5063).
- 3-Hydroxy-5,9,17-trioxo-4,5:9,10-disecoandrosta-1(10),2-dien-4-oate => 3-[(3aS,4S,7aS)-7a-Methyl-1,5-dioxo-octahydro-1H-inden-4-yl]propanoate. 3-Hydroxy-5,9,17-trioxo-4,5:9,10-disecoandrosta-1(10),2-dien-4-oate + H2O <=> 3-[(3aS,4S,7aS)-7a-Methyl-1,5-dioxo-octahydro-1H-inden-4-yl]propanoate + (2Z,4Z)-2-Hydroxyhexa-2,4-dienoate (R09883, EC 3.7.1.17). Catalysed by 4,5:9,10-diseco-3-hydroxy-5,9,17-trioxoandrosta-1(10),2-diene-4-oate hydrolase: MMAR_1502, bphD (MMAR_5064).
- 3-[(3aS,4S,7aS)-7a-Methyl-1,5-dioxo-octahydro-1H-inden-4-yl]propanoate => 3-[(3aS,4S,7aS)-7a-Methyl-1,5-dioxo-octahydro-1H-inden-4-yl]propanoyl-CoA. ATP + 3-[(3aS,4S,7aS)-7a-Methyl-1,5-dioxo-octahydro-1H-inden-4-yl]propanoate + CoA <=> AMP + Diphosphate + 3-[(3aS,4S,7aS)-7a-Methyl-1,5-dioxo-octahydro-1H-inden-4-yl]propanoyl-CoA (R10769, EC 6.2.1.41). Catalysed by HIP---CoA ligase: fadD3_2 (MMAR_4688), fadD3 (MMAR_5050).
- 3-[(3aS,4S,7aS)-7a-Methyl-1,5-dioxo-octahydro-1H-inden-4-yl]propanoyl-CoA <=> 3-[(3aS,4S,5R,7aS)-5-Hydroxy-7a-methyl-1-oxooctahydro-1H-inden-4-yl]propanoyl-CoA (R13475, EC 1.1.-.-). Catalysed by hydroxylacyl dehydrogenase: MMAR_5048.
- 3-[(3aS,4S,5R,7aS)-5-Hydroxy-7a-methyl-1-oxooctahydro-1H-inden-4-yl]propanoyl-CoA => (2E)-3-[(3aS,4S,5R,7aS)-5-Hydroxy-7a-methyl-1-oxooctahydro-1H-inden-4-yl]prop-2-enoyl-CoA. 3-[(3aS,4S,5R,7aS)-5-Hydroxy-7a-methyl-1-oxooctahydro-1H-inden-4-yl]propanoyl-CoA + Acceptor <=> (2E)-3-[(3aS,4S,5R,7aS)-5-Hydroxy-7a-methyl-1-oxooctahydro-1H-inden-4-yl]prop-2-enoyl-CoA + Reduced acceptor (R13476, EC 1.3.99.-). Catalysed by 5OH-HIP-CoA dehydrogenase: fadE33 (MMAR_5053); 5OH-HIP-CoA dehydrogenase: fadE30 (MMAR_5049).
- (2E)-3-[(3aS,4S,5R,7aS)-5-Hydroxy-7a-methyl-1-oxooctahydro-1H-inden-4-yl]prop-2-enoyl-CoA => 3-[(3aS,4S,5R,7aS)-5-Hydroxy-7a-methyl-1-oxooctahydro-1H-inden-4-yl]-3-hydroxypropanoyl-CoA. (2E)-3-[(3aS,4S,5R,7aS)-5-Hydroxy-7a-methyl-1-oxooctahydro-1H-inden-4-yl]prop-2-enoyl-CoA + H2O <=> 3-[(3aS,4S,5R,7aS)-5-Hydroxy-7a-methyl-1-oxooctahydro-1H-inden-4-yl]-3-hydroxypropanoyl-CoA (R13477, EC 4.2.1.-). Catalysed by enoyl-CoA hydratase: MMAR_0330.
- 3-[(3aS,4S,5R,7aS)-5-Hydroxy-7a-methyl-1-oxooctahydro-1H-inden-4-yl]-3-hydroxypropanoyl-CoA <=> 3-[(3aS,4S,5R,7aS)-5-Hydroxy-7a-methyl-1-oxooctahydro-1H-inden-4-yl]-3-oxopropanoyl-CoA (R13478). Catalysed by 3-hydroxyl acyl-CoA dehydrogenase: MMAR_5036.
- 3-[(3aS,4S,5R,7aS)-5-Hydroxy-7a-methyl-1-oxooctahydro-1H-inden-4-yl]-3-oxopropanoyl-CoA => Acetyl-CoA + (3aS,4S,5R,7aS)-5-Hydroxy-7a-methyl-1-oxooctahydro-1H-indene-4-carboxyl-CoA. 3-[(3aS,4S,5R,7aS)-5-Hydroxy-7a-methyl-1-oxooctahydro-1H-inden-4-yl]-3-oxopropanoyl-CoA + CoA <=> (3aS,4S,5R,7aS)-5-Hydroxy-7a-methyl-1-oxooctahydro-1H-indene-4-carboxyl-CoA + Acetyl-CoA (R13479, EC 2.3.1.16). Catalysed by acetyl-CoA acyltransferase: ltp1_1 (MMAR_0142), fadA6_4 (MMAR_1317), ltp1 (MMAR_1918), fadA6_3 (MMAR_4318), fadA6_2 (MMAR_4740), fadA5 (MMAR_5033), fadA6_1 (MMAR_5045).
- (3aS,4S,5R,7aS)-5-Hydroxy-7a-methyl-1-oxooctahydro-1H-indene-4-carboxyl-CoA <=> (7aS)-7a-Methyl-1,5-dioxo-2,3,5,6,7,7a-hexahydro-1H-indene-4-carboxyl-CoA (R13480). Catalysed by hydroxylacyl dehydrogenase: MMAR_5048; acyl-CoA dehydrogenase: MMAR_5042.
- (7aS)-7a-Methyl-1,5-dioxo-2,3,5,6,7,7a-hexahydro-1H-indene-4-carboxyl-CoA => (3R)-2-(2-carboxyethyl)-3-methyl-6-oxocyclohex-1-ene-1-carboxyl-CoA. (7aS)-7a-Methyl-1,5-dioxo-2,3,5,6,7,7a-hexahydro-1H-indene-4-carboxyl-CoA + H2O <=> (3R)-2-(2-carboxyethyl)-3-methyl-6-oxocyclohex-1-ene-1-carboxyl-CoA (R13481, EC 4.1.-.-). Catalysed by HIEC-CoA hydrolase: echA20 (MMAR_5039).
- (3R)-2-(2-carboxyethyl)-3-methyl-6-oxocyclohex-1-ene-1-carboxyl-CoA => 9-Carboxy-6-methyl-3,7-dioxononanoyl-CoA. (3R)-2-(2-carboxyethyl)-3-methyl-6-oxocyclohex-1-ene-1-carboxyl-CoA + H2O <=> 9-Carboxy-6-methyl-3,7-dioxononanoyl-CoA (R13482, EC 4.1.-.-). Catalysed by COCHEA-CoA hydrolase alpha subunit: MMAR_5040; COCHEA-CoA hydrolase beta subunit: MMAR_5041.
- 9-Carboxy-6-methyl-3,7-dioxononanoyl-CoA => Acetyl-CoA + 7-Carboxy-4-methyl-5-oxoheptanoyl-CoA. 9-Carboxy-6-methyl-3,7-dioxononanoyl-CoA + CoA <=> 7-Carboxy-4-methyl-5-oxoheptanoyl-CoA + Acetyl-CoA (R13483, EC 2.3.1.16). Catalysed by acetyl-CoA acyltransferase: ltp1_1, fadA6_4, ltp1, fadA6_3, fadA6_2, fadA5, fadA6_1.
- 7-Carboxy-4-methyl-5-oxoheptanoyl-CoA => (2E)-7-Carboxy-4-methyl-5-oxohept-2-enoyl-CoA. 7-Carboxy-4-methyl-5-oxoheptanoyl-CoA + Acceptor <=> (2E)-7-Carboxy-4-methyl-5-oxohept-2-enoyl-CoA + Reduced acceptor (R13484, EC 1.3.99.-). Catalysed by acyl-CoA dehydrogenase: fadE31 (MMAR_5051); acyl-CoA dehydrogenase: fadE32 (MMAR_5052).
- (2E)-7-Carboxy-4-methyl-5-oxohept-2-enoyl-CoA => 7-Carboxy-3-hydroxy-4-methyl-5-oxoheptanoyl-CoA. (2E)-7-Carboxy-4-methyl-5-oxohept-2-enoyl-CoA + H2O <=> 7-Carboxy-3-hydroxy-4-methyl-5-oxoheptanoyl-CoA (R13485, EC 4.2.1.-). Catalysed by enoyl-CoA hydratase: echA13 (MMAR_2863), echA13_1 (MMAR_4972).
- Delta4-Dafachronic acid => (25S)-3-Oxocholest-4-en-26-oyl-CoA. ATP + Delta4-Dafachronic acid + CoA <=> AMP + Diphosphate + (25S)-3-Oxocholest-4-en-26-oyl-CoA (R10770, EC 6.2.1.42). Catalysed by 3-oxocholest-4-en-26-oate---CoA ligase: MMAR_2064, fadD19_2 (MMAR_4007), MMAR_4013, fadD19_1 (MMAR_5001).
- (25S)-3-Oxocholest-4-en-26-oyl-CoA => 3-Oxocholest-4,24-dien-26-oyl-CoA. (25S)-3-Oxocholest-4-en-26-oyl-CoA + Acceptor <=> 3-Oxocholest-4,24-dien-26-oyl-CoA + Reduced acceptor (R13463, EC 1.3.99.-). Catalysed by 3-oxocholest-4-en-26-oyl-CoA dehydrogenase alpha subunit: fadE26 (MMAR_4992); 3-oxocholest-4-en-26-oyl-CoA dehydrogenase beta subunit: fadE27 (MMAR_4993).
- Cholest-4-en-3-one => (25R)-3-Oxocholest-4-en-26-oate. Cholest-4-en-3-one + 6 Reduced [2Fe-2S] ferredoxin + 3 Oxygen <=> (25R)-3-Oxocholest-4-en-26-oate + 6 Oxidized [2Fe-2S] ferredoxin + 4 H2O (R11361, EC 1.14.15.28). Catalysed by cholest-4-en-3-one 26-monooxygenase: cyp142A3 (MMAR_5003).
- (25R)-3-Oxocholest-4-en-26-oate => (25R)-3-Oxocholest-4-en-26-oyl-CoA. (25R)-3-Oxocholest-4-en-26-oate + ATP + CoA <=> (25R)-3-Oxocholest-4-en-26-oyl-CoA + AMP + Diphosphate (R13461, EC 6.2.1.42). Catalysed by 3-oxocholest-4-en-26-oate---CoA ligase: MMAR_2064, fadD19_2, MMAR_4013, fadD19_1.
- (25R)-3-Oxocholest-4-en-26-oyl-CoA <=> (25S)-3-Oxocholest-4-en-26-oyl-CoA (R13462, EC 5.1.99.4). Catalysed by alpha-methylacyl-CoA racemase: mcr (MMAR_4308), far (MMAR_4681).
- Cholesterol => Cholest-4-en-3-one. Cholesterol + NAD+ <=> Cholest-4-en-3-one + NADH + H+ (R09920, EC 1.1.1.145, 5.3.3.1). Catalysed by 3beta-hydroxy-Delta5-steroid dehydrogenase / steroid Delta-isomerase: MMAR_4359.
- 5alpha-Androstane-3,17-dione => Androstenedione. 5alpha-Androstane-3,17-dione + Acceptor <=> Androstenedione + Reduced acceptor (R01834, EC 1.3.99.5). Catalysed by 3-oxo-5alpha-steroid 4-dehydrogenase: MMAR_0205.
- 5-Androstene-3,17-dione <=> Androstenedione (R09955, EC 5.3.3.1). Catalysed by steroid Delta-isomerase: MMAR_4382, MMAR_4937, MMAR_5010.
- 3,24-Dioxocholest-4-en-26-oyl-CoA => Propanoyl-CoA + 3-Oxochol-4-en-24-oyl-CoA. 3,24-Dioxocholest-4-en-26-oyl-CoA + CoA <=> 3-Oxochol-4-en-24-oyl-CoA + Propanoyl-CoA (R13467, EC 2.3.1.16). Catalysed by acetyl-CoA acyltransferase: ltp1_1, fadA6_4, ltp1, fadA6_3, fadA6_2, fadA5, fadA6_1.
- 3-Oxochol-4-en-24-oyl-CoA => 3-Oxochol-4,22-dien-24-oyl-CoA. 3-Oxochol-4-en-24-oyl-CoA + Acceptor <=> 3-Oxochol-4,22-dien-24-oyl-CoA + Reduced acceptor (R13468, EC 1.3.99.-). Catalysed by 3-oxochol-4-en-24-oyl-CoA dehydrogenase: fadE34 (MMAR_5068).
- 3-Oxochol-4,22-dien-24-oyl-CoA => (22S)-Hydroxy-3-oxochol-4-en-24-oyl-CoA. 3-Oxochol-4,22-dien-24-oyl-CoA + H2O <=> (22S)-Hydroxy-3-oxochol-4-en-24-oyl-CoA (R13469). Catalysed by 3-oxochol-4,22-dien-24-oyl-CoA hydratase (S-form): MMAR_5025.
- (22S)-Hydroxy-3-oxochol-4-en-24-oyl-CoA => 3,22-Dioxochol-4-en-24-oyl-CoA. (22S)-Hydroxy-3-oxochol-4-en-24-oyl-CoA + NAD+ <=> 3,22-Dioxochol-4-en-24-oyl-CoA + NADH + H+ (R13470, EC 1.1.1.-). Catalysed by (22S)-hydroxy-3-oxochol-4-en-24-oyl-CoA dehydrogenase: MMAR_4990.
- 3,22-Dioxochol-4-en-24-oyl-CoA => Acetyl-CoA + 3-Oxopregnene-20-carboxyl-CoA. 3,22-Dioxochol-4-en-24-oyl-CoA + CoA <=> 3-Oxopregnene-20-carboxyl-CoA + Acetyl-CoA (R13471, EC 2.3.1.16). Catalysed by acetyl-CoA acyltransferase: ltp1_1, fadA6_4, ltp1, fadA6_3, fadA6_2, fadA5, fadA6_1.
- 3-Oxopregnene-20-carboxyl-CoA => 3-Oxo-4,17-pregnadiene-20-carboxyl-CoA. 3-Oxopregnene-20-carboxyl-CoA + Acceptor <=> 3-Oxo-4,17-pregnadiene-20-carboxyl-CoA + Reduced acceptor (R13472). Catalysed by 3-oxo-4-pregnene-20-carboxyl-CoA dehydrogenase alpha subunit: fadE28 (MMAR_5031); 3-oxo-4-pregnene-20-carboxyl-CoA dehydrogenase beta subunit: fadE29 (MMAR_5030).
- 3-Oxo-4,17-pregnadiene-20-carboxyl-CoA => 17-Hydroxy-3-oxo-4-pregnene-20-carboxyl-CoA. 3-Oxo-4,17-pregnadiene-20-carboxyl-CoA + H2O <=> 17-Hydroxy-3-oxo-4-pregnene-20-carboxyl-CoA (R13473, EC 4.2.1.-). Catalysed by 3-oxo-4,17-pregnadiene-20-carboxyl-CoA hydratase alpha subunit: MMAR_5029; 3-oxo-4,17-pregnadiene-20-carboxyl-CoA hydratase beta subunit: MMAR_5028.
- 17-Hydroxy-3-oxo-4-pregnene-20-carboxyl-CoA => Propanoyl-CoA + Androstenedione. 17-Hydroxy-3-oxo-4-pregnene-20-carboxyl-CoA <=> Androstenedione + Propanoyl-CoA (R13474, EC 4.1.3.-). Catalysed by 17-hydroxy-3-oxo-4-pregnene-20-carboxyl-CoA lyase: ltp2_1 (MMAR_5027).

Name of this pathway: Steroid degradation - Mycobacterium marinum M
KEGG pathway mmi00984
Class: Metabolism > Xenobiotics biodegradation and metabolism
